Molybdopterin biosynthesis in Coptis chinensis

Class: Cofactor biosynthesis. Proteins placed by automatic annotation (unreviewed entries).

Member: molybdopterin molybdotransferase (EC 2.10.1.1); molybdopterin adenylyltransferase (EC 2.7.7.75). Genes: IFM89_025991 (A0A835MFY7)
  adenylyl-molybdopterin + molybdate = Mo-molybdopterin + AMP + H(+) [RHEA:35047]
  molybdopterin + ATP + H(+) = adenylyl-molybdopterin + diphosphate [RHEA:31331]
Member: GTP 3',8-cyclase (EC 4.1.99.22). Genes: IFM89_039529 (A0A835GXY5)
  GTP + AH2 + S-adenosyl-L-methionine = (8S)-3',8-cyclo-7,8-dihydroguanosine 5'-triphosphate + 5'-deoxyadenosine + L-methionine + A + H(+) [RHEA:49576]
Member: cyclic pyranopterin monophosphate synthase (EC 4.6.1.17). Genes: IFM89_029656 (A0A835M4S5)
  (8S)-3',8-cyclo-7,8-dihydroguanosine 5'-triphosphate = cyclic pyranopterin phosphate + diphosphate [RHEA:49580]
Member: cyclic pyranopterin monophosphate synthase (EC 4.6.1.17); GTP 3',8-cyclase (EC 4.1.99.22). Genes: IFM89_039535 (A0A835LCZ8)
  (8S)-3',8-cyclo-7,8-dihydroguanosine 5'-triphosphate = cyclic pyranopterin phosphate + diphosphate [RHEA:49580]
  GTP + AH2 + S-adenosyl-L-methionine = (8S)-3',8-cyclo-7,8-dihydroguanosine 5'-triphosphate + 5'-deoxyadenosine + L-methionine + A + H(+) [RHEA:49576]
Other members. Genes: IFM89_000342 (A0A835H9W3), IFM89_029489 (A0A835HTX2), IFM89_000352 (A0A835LL05)
